Organism: Poecilia reticulata. Proteins placed by automatic annotation (unreviewed entries).

Member: glycine hydroxymethyltransferase (EC 2.1.2.1). Genes: ENSPREG00000001595.1 (A0A3P9MY54), ENSPREG00000018149.1 (A0A3P9PZ34)
  (6R)-5,10-methylene-5,6,7,8-tetrahydrofolate + glycine + H2O = (6S)-5,6,7,8-tetrahydrofolate + L-serine [RHEA:15481]
Member: methylenetetrahydrofolate reductase (NADPH) (EC 1.5.1.53); methylenetetrahydrofolate reductase [NAD(P)H] (EC 1.5.1.20). Genes: ENSPREG00000009194.1 (A0A3P9NVC8)
  (6S)-5-methyl-5,6,7,8-tetrahydrofolate + NADP(+) = (6R)-5,10-methylene-5,6,7,8-tetrahydrofolate + NADPH + H(+) [RHEA:19817]
Member: methenyltetrahydrofolate cyclohydrolase (EC 3.5.4.9); formate--tetrahydrofolate ligase (EC 6.3.4.3). Genes: ENSPREG00000021866.1 (A0A3P9QE01)
  (6R)-5,10-methenyltetrahydrofolate + H2O = (6R)-10-formyltetrahydrofolate + H(+) [RHEA:23700]
  (6S)-5,6,7,8-tetrahydrofolate + formate + ATP = (6R)-10-formyltetrahydrofolate + ADP + phosphate [RHEA:20221]
Other members. Genes: ENSPREG00000004002.1 (A0A3P9N891), ENSPREG00000008598.1 (A0A3P9NT00)

Pathway: tetrahydrofolate interconversion (one-carbon metabolism) in Poecilia reticulata.
